One subsystem of 16bestgem Ectocarpus crouaniorum 2c MALE, a genome-scale metabolic model of Ectocarpus crouaniorum: 4 reactions and 17 genes.

1. N-acylsphingosine galactosyltransferase
   a sphingosine ceramide + UDP-α-D-galactose -> UDP + a β-D-galactosyl-N-acylsphingosine + H+  (cytosol)
   Genes: (E_crouaniorum_2c_M_contig5_13743_1) or (E_crouaniorum_2c_M_contig53_14682_1)

2. RXN-18301
   3'-phosphoadenylyl-sulfate + a β-D-galactosyl-N-acylsphingosine -> a galactosylceramide sulfate + adenosine 3',5'-bisphosphate + H+  (cytosol)
   Genes: (E_crouaniorum_2c_M_contig3_9104_1) or (E_crouaniorum_2c_M_contig14_2658_1) or (E_crouaniorum_2c_M_contig4_11838_1) or (E_crouaniorum_2c_M_contig6_15441_1) or (E_crouaniorum_2c_M_contig32_9929_1) or (E_crouaniorum_2c_M_contig9_17344_1) or (E_crouaniorum_2c_M_contig26_7774_1) or (E_crouaniorum_2c_M_contig3_9105_1) or (E_crouaniorum_2c_M_contig3_9105_1 and E_crouaniorum_2c_M_contig26_7774_1) or (E_crouaniorum_2c_M_contig8_16943_1) or (E_crouaniorum_2c_M_contig3_9104_1 and E_crouaniorum_2c_M_contig8_17066_1 and E_crouaniorum_2c_M_contig8_16943_1 and E_crouaniorum_2c_M_contig3_9105_1 and E_crouaniorum_2c_M_contig26_7774_1) or (E_crouaniorum_2c_M_contig8_17066_1) or (E_crouaniorum_2c_M_contig9_17344_1 and E_crouaniorum_2c_M_contig4_11838_1 and E_crouaniorum_2c_M_contig6_15441_1) or (E_crouaniorum_2c_M_contig5_13846_1)

3. RXN-18302
   UDP-α-D-galactose + a β-D-galactosyl-N-acylsphingosine -> H+ + a digalactosylceramide + UDP  (cytosol)
   Genes: (E_crouaniorum_2c_M_contig11_1790_1) or (E_crouaniorum_2c_M_contig10_1053_1) or (E_crouaniorum_2c_M_contig16_3538_1) or (E_crouaniorum_2c_M_contig16_3538_1 and E_crouaniorum_2c_M_contig11_1790_1 and E_crouaniorum_2c_M_contig10_1053_1) or (E_crouaniorum_2c_M_contig11_1793_1)

4. 3'-Phosphoadenylylsulfate:digalactosylceramide 3'-sulfotransferase
   3'-phosphoadenylyl-sulfate + a digalactosylceramide -> a digalactosylceramide sulfate + adenosine 3',5'-bisphosphate + H+  (cytosol)
   Genes: (E_crouaniorum_2c_M_contig8_16943_1) or (E_crouaniorum_2c_M_contig9_17344_1) or (E_crouaniorum_2c_M_contig3_9104_1) or (E_crouaniorum_2c_M_contig4_11838_1) or (E_crouaniorum_2c_M_contig32_9929_1) or (E_crouaniorum_2c_M_contig3_9105_1 and E_crouaniorum_2c_M_contig26_7774_1) or (E_crouaniorum_2c_M_contig5_13846_1) or (E_crouaniorum_2c_M_contig8_17066_1) or (E_crouaniorum_2c_M_contig14_2658_1) or (E_crouaniorum_2c_M_contig26_7774_1) or (E_crouaniorum_2c_M_contig6_15441_1) or (E_crouaniorum_2c_M_contig3_9105_1) or (E_crouaniorum_2c_M_contig3_9104_1 and E_crouaniorum_2c_M_contig8_17066_1 and E_crouaniorum_2c_M_contig8_16943_1 and E_crouaniorum_2c_M_contig3_9105_1 and E_crouaniorum_2c_M_contig26_7774_1) or (E_crouaniorum_2c_M_contig9_17344_1 and E_crouaniorum_2c_M_contig4_11838_1 and E_crouaniorum_2c_M_contig6_15441_1)

Genes: E_crouaniorum_2c_M_contig5_13743_1, E_crouaniorum_2c_M_contig53_14682_1, E_crouaniorum_2c_M_contig3_9104_1, E_crouaniorum_2c_M_contig14_2658_1, E_crouaniorum_2c_M_contig4_11838_1, E_crouaniorum_2c_M_contig6_15441_1, E_crouaniorum_2c_M_contig32_9929_1, E_crouaniorum_2c_M_contig9_17344_1, E_crouaniorum_2c_M_contig26_7774_1, E_crouaniorum_2c_M_contig3_9105_1, E_crouaniorum_2c_M_contig8_16943_1, E_crouaniorum_2c_M_contig8_17066_1, E_crouaniorum_2c_M_contig5_13846_1, E_crouaniorum_2c_M_contig11_1790_1, E_crouaniorum_2c_M_contig10_1053_1, E_crouaniorum_2c_M_contig16_3538_1, E_crouaniorum_2c_M_contig11_1793_1

Subsystem: gala-series glycosphingolipids biosynthesis